AGORA2 Bacteroides eggerthii DSM 20697: Pentose phosphate pathway
Organism: Bacteroides eggerthii DSM 20697
19 reactions and 14 genes.

- ATP + 2-deoxy-D-ribose → 2-deoxy-D-ribose 5-phosphate(2-) + ADP + H+ in the cytosol. Deoxyribokinase (EC 2.7.1.15), encoded by 483216.6.peg.1280 or 483216.6.peg.2826.
- 2-deoxy-D-ribose 5-phosphate(2-) ⇌ Acetaldehyde + Glyceraldehyde 3-phosphate in the cytosol. 2-Deoxy-D-ribose-5-phosphate acetaldehyde-lyase (EC 4.1.2.4), encoded by 483216.6.peg.3120.
- Glyceraldehyde 3-phosphate + Sedoheptulose 7-phosphate ⇌ D-Erythrose 4-phosphate + D-Fructose 6-phosphate in the cytosol. Transaldolase (EC 2.2.1.2), no gene assigned.
- Sedoheptulose 1,7-bisphosphate ⇌ Dihydroxyacetone phosphate + D-Erythrose 4-phosphate in the cytosol. Sedoheptulose 1,7-bisphosphate D-glyceraldehyde-3-phosphate-lyase (EC 4.1.2.13), encoded by 483216.6.peg.1116.
- D-Erythrose 4-phosphate + D-xylulose 5-phosphate(2-) ⇌ D-Fructose 6-phosphate + Glyceraldehyde 3-phosphate in the cytosol. Transketolase (EC 2.2.1.1), encoded by 483216.6.1154_42.peg.
- alpha-D-Ribose 5-phosphate + D-xylulose 5-phosphate(2-) ⇌ Glyceraldehyde 3-phosphate + Sedoheptulose 7-phosphate in the cytosol. Transketolase (EC 2.2.1.1), encoded by 483216.6.1154_42.peg.
- ATP + Sedoheptulose 7-phosphate → ADP + H+ + Sedoheptulose 1,7-bisphosphate in the cytosol. ATPSedoheptulose 7-phosphate 1-phosphotransferase (EC 2.7.1.11), encoded by 483216.6.peg.278 or 483216.6.peg.3176.
- 2-Dehydro-3-deoxy-D-gluconate 6-phosphate → Glyceraldehyde 3-phosphate + Pyruvate in the cytosol. 2-dehydro-3-deoxy-phosphogluconate aldolase (EC 4.1.2.14), no gene assigned.
- beta-D-glucose 6-phosphate + NADP+ ⇌ 6-phospho-D-glucono-1,5-lactone + H+ + NADPH in the cytosol. beta-D-Glucose-6-phosphateNADP+ 1-oxoreductase (EC 1.1.1.49), encoded by 483216.6.1990_46.peg.
- 6-phospho-D-glucono-1,5-lactone + H2O → 6-Phospho-D-gluconate + H+ in the cytosol. 6-Phosphogluconolactonase (EC 3.1.1.31), encoded by 483216.6.1991_31.peg.
- 6-Phospho-D-gluconate + NADP+ → CO2 + NADPH + D-ribulose 5-phosphate(2-) in the cytosol. Phosphogluconate Dehydrogenase (EC 1.1.1.351, 1.1.1.44), encoded by 483216.6.1989_18.peg.
- D-ribulose 5-phosphate(2-) ⇌ D-xylulose 5-phosphate(2-) in the cytosol. Ribulose 5-Phosphate 3-Epimerase (EC 5.1.3.1), encoded by 483216.6.peg.125.
- alpha-D-Ribose 5-phosphate ⇌ D-ribulose 5-phosphate(2-) in the cytosol. Ribose-5-Phosphate Isomerase (EC 5.3.1.6), no gene assigned.
- D-Glucose 6-phosphate + NADP+ → 6-phospho-D-glucono-1,5-lactone + H+ + NADPH in the cytosol. glucose 6-phosphate dehydrogenase, encoded by 483216.6.1990_46.peg.
- ATP + D-ribose → ADP + H+ + alpha-D-Ribose 5-phosphate in the cytosol. Ribokinase (EC 2.7.1.15), encoded by 483216.6.peg.1280 or 483216.6.peg.2826.
- ATP + alpha-D-Ribose 5-phosphate ⇌ AMP + H+ + 5-Phospho-alpha-D-ribose 1-diphosphate in the cytosol. Phosphoribosylpyrophosphate Synthetase (EC 2.7.6.1), encoded by 483216.6.peg.2189.
- ATP + D-ribulose → ADP + H+ + D-ribulose 5-phosphate(2-) in the cytosol. D-Ribulokinase (EC 2.7.1.47), encoded by 483216.6.peg.1157.
- ATP + L-Ribulose → ADP + H+ + L-Ribulose 5-phosphate in the cytosol. L-ribulokinase (L-ribulose) (EC 2.7.1.16), encoded by 483216.6.peg.1157.
- ATP + D-xylulose → ADP + H+ + D-xylulose 5-phosphate(2-) in the cytosol. Xylulokinase (EC 2.7.1.17), encoded by 483216.6.peg.2227.